Pathway: Porphyrin metabolism - Chrysemys picta (western painted turtle)
KEGG pathway cpic00860
Organism: Chrysemys picta (western painted turtle) (Eukaryotes > Animals > Reptiles > Testudines)
The steps and any description are KEGG's general ones. This genome's genes are matched to them by orthology.
Class: Metabolism > Metabolism of cofactors and vitamins

Heme biosynthesis, animals and fungi, glycine => heme (module M00868, complete in this genome)
(1) Glycine => 5-Aminolevulinate. Succinyl-CoA + Glycine <=> 5-Aminolevulinate + CoA + CO2 (R00830, EC 2.3.1.37). Catalysed by 5-aminolevulinate synthase: ALAS1 (101937796), ALAS2 (101953465).
(2) 5-Aminolevulinate => Porphobilinogen. 2 5-Aminolevulinate <=> Porphobilinogen + 2 H2O (R00036, EC 4.2.1.24). Catalysed by porphobilinogen synthase: ALAD (101934612).
(3) Porphobilinogen => Hydroxymethylbilane. 4 Porphobilinogen + H2O <=> Hydroxymethylbilane + 4 Ammonia (R00084, EC 2.5.1.61). Catalysed by hydroxymethylbilane synthase: VPS11 (101949147).
(4) Hydroxymethylbilane => Uroporphyrinogen III. Hydroxymethylbilane <=> Uroporphyrinogen III + H2O (R03165, EC 4.2.1.75). Catalysed by uroporphyrinogen-III synthase: UROS (101934727).
(5) Uroporphyrinogen III => Coproporphyrinogen III. Uroporphyrinogen III <=> Coproporphyrinogen III + 4 CO2 (R03197, EC 4.1.1.37). Catalysed by uroporphyrinogen decarboxylase: UROD (101931507).
(6) Coproporphyrinogen III => Protoporphyrinogen IX. Coproporphyrinogen III + Oxygen <=> Protoporphyrinogen IX + 2 CO2 + 2 H2O (R03220, EC 1.3.3.3). Catalysed by coproporphyrinogen III oxidase: CPOX (101942211).
(7) Protoporphyrinogen IX => Protoporphyrin. Protoporphyrinogen IX + 3 Oxygen <=> Protoporphyrin + 3 Hydrogen peroxide (R03222, EC 1.3.3.4). Catalysed by protoporphyrinogen/coproporphyrinogen III oxidase: PPOX (101944114).
(8) Protoporphyrin => Heme. Protoporphyrin + Fe2+ <=> Heme + 2 H+ (R00310, EC 4.98.1.1). Catalysed by protoporphyrin/coproporphyrin ferrochelatase: FECH (101937201).

Heme biosynthesis, bacteria, glutamyl-tRNA => coproporphyrin III => heme (module M00926, partly present)
(1) L-Glutamyl-tRNA(Glu) => (S)-4-Amino-5-oxopentanoate. Reaction R04109. No gene is listed for this step.
(2) (S)-4-Amino-5-oxopentanoate => 5-Aminolevulinate. Reaction R02272. No gene is listed for this step.
(3) 5-Aminolevulinate => Porphobilinogen. Reaction R00036 (ALAD), as in step 2 of module M00868.
(4) Porphobilinogen => Hydroxymethylbilane. Reaction R00084 (VPS11), as in step 3 of module M00868.
(5) Hydroxymethylbilane => Uroporphyrinogen III. Reaction R03165 (UROS), as in step 4 of module M00868.
(6) Uroporphyrinogen III => Coproporphyrinogen III. Reaction R03197 (UROD), as in step 5 of module M00868.
(7) Coproporphyrinogen III => Coproporphyrin III. Coproporphyrinogen III + 3 Oxygen <=> Coproporphyrin III + 3 Hydrogen peroxide (R04178, EC 1.3.3.15). Catalysed by protoporphyrinogen/coproporphyrinogen III oxidase: PPOX.
(8) Coproporphyrin III => Fe-coproporphyrin III. Fe-coproporphyrin III + 2 H+ <=> Coproporphyrin III + Fe2+ (R11329, EC 4.99.1.9). Catalysed by protoporphyrin/coproporphyrin ferrochelatase: FECH.
(9) Fe-coproporphyrin III => Heme. Reaction R11522. No gene is listed for this step.

Further reactions
L-Glutamate => L-Glutamyl-tRNA(Glu). tRNA(Glu) + L-Glutamate + ATP <=> L-Glutamyl-tRNA(Glu) + Diphosphate + AMP (R05578, EC 6.1.1.17). Catalysed by glutamyl-tRNA synthetase: EARS2 (101948108); bifunctional glutamyl/prolyl-tRNA synthetase: EPRS1 (101945149).
Cob(II)yrinate a,c diamide => Adenosyl cobyrinate a,c diamide. 2 ATP + 2 Cob(II)yrinate a,c diamide + [Reduced NADPH---hemoprotein reductase] <=> 2 Triphosphate + 2 Adenosyl cobyrinate a,c diamide + [Oxidized NADPH---hemoprotein reductase] (R12184, EC 2.5.1.17). Catalysed by cob(I)alamin adenosyltransferase: MMAB (101938924).
Cob(I)yrinate a,c diamide => Adenosyl cobyrinate a,c diamide. Cob(I)yrinate a,c diamide + ATP <=> Adenosyl cobyrinate a,c diamide + Triphosphate (R05220, EC 2.5.1.17). Catalysed by cob(I)alamin adenosyltransferase: MMAB.
Uroporphyrinogen I => Coproporphyrinogen I. Uroporphyrinogen I <=> Coproporphyrinogen I + 4 CO2 (R04972, EC 4.1.1.37). Catalysed by uroporphyrinogen decarboxylase: UROD.
Heme <=> Biliverdin + Fe2+. Heme + 3 [Reduced NADPH---hemoprotein reductase] + 3 Oxygen <=> Biliverdin + CO + Fe2+ + 3 [Oxidized NADPH---hemoprotein reductase] + 3 H2O (R00311, EC 1.14.14.18). Catalysed by heme oxygenase 1: HMOX1 (101950994); heme oxygenase 2: HMOX2 (101931937).
Fe2+ => Fe3+. Oxygen + 4 Fe2+ + 4 H+ <=> 4 Fe3+ + 2 H2O (R00078, EC 1.16.3.1). Catalysed by ferritin heavy chain: 101937621, 101937908, FTH1 (101937984), 101937990, 101938174, 101938449, 101938710, 101938985, 101939003, 101939527, 101939802; ceruloplasmin: CP (101933863); hephaestin: HEPHL1 (101948830), HEPH (101952517); frataxin: FXN (101933337).
Biliverdin => Bilirubin. Bilirubin + NAD+ <=> Biliverdin + NADH + H+ (R02391, EC 1.3.1.24). Catalysed by biliverdin reductase: BLVRA (101950655); biliverdin reductase / flavin reductase: BLVRB (101948417).
Bilirubin => Bilirubin beta-diglucuronide. 2 UDP-glucuronate + Bilirubin <=> 2 UDP + Bilirubin beta-diglucuronide (R02389, EC 2.4.1.17). Catalysed by glucuronosyltransferase: 101936446, 101946980, 112060180.
Bilirubin beta-diglucuronide => D-Urobilinogen. Bilirubin beta-diglucuronide + 2 H2O + 3 Reduced acceptor <=> D-Urobilinogen + 2 D-Glucuronate + 3 Acceptor (R04979, EC 3.2.1.31). Catalysed by beta-glucuronidase: GUSB (101931811).
Biliverdin => Bilirubin. Bilirubin + NADP+ <=> Biliverdin + NADPH + H+ (R02393, EC 1.3.1.24). Catalysed by biliverdin reductase: BLVRA; biliverdin reductase / flavin reductase: BLVRB.
Heme => Cytochrome c. Cytochrome c <=> Apocytochrome c + Heme (R02480, EC 4.4.1.17). Catalysed by cytochrome c heme-lyase: TLCD4 (101941245).
Heme => Heme O. Heme + H2O + trans,trans-Farnesyl diphosphate <=> Heme O + Diphosphate (R07411, EC 2.5.1.141). Catalysed by heme o synthase: 101943495.
Heme O => Heme A. Heme O + H2O + 2 Acceptor <=> Heme A + 2 Reduced acceptor (R07412, EC 1.17.99.9). Catalysed by heme a synthase: COX15 (101949463).
Cob(I)alamin => Cobamide coenzyme. ATP + Cob(I)alamin <=> Triphosphate + Cobamide coenzyme (R01492, EC 2.5.1.17). Catalysed by cob(I)alamin adenosyltransferase: MMAB.
Cobinamide => Adenosyl cobinamide. ATP + Cobinamide <=> Triphosphate + Adenosyl cobinamide (R07268, EC 2.5.1.17). Catalysed by cob(I)alamin adenosyltransferase: MMAB.

Modules complete in this genome
Heme biosynthesis, animals and fungi, glycine => heme (M00868)
